L-proline degradation into L-glutamate in Caulobacter endophyticus

Class: Amino-acid degradation. Proteins placed by automatic annotation (unreviewed entries).

Sub-pathway: L-glutamate from L-proline
Step 2 of 2: L-glutamate gamma-semialdehyde dehydrogenase (EC 1.2.1.88); proline dehydrogenase (EC 1.5.5.2). Genes: DDF67_06055 (A0A2T9K750)
  L-glutamate 5-semialdehyde + NAD(+) + H2O = L-glutamate + NADH + 2 H(+) [RHEA:30235]
  L-proline + a quinone = (S)-1-pyrroline-5-carboxylate + a quinol + H(+) [RHEA:23784]
